7-cyano-7-deazaguanine biosynthesis in Gemmatimonas groenlandica

Class: Purine metabolism. Proteins placed by automatic annotation (unreviewed entries).

Member: 6-carboxytetrahydropterin synthase (EC 4.1.2.50). Genes: HKW67_02170 (A0A6M4IIF3), HKW67_11040 (A0A6M4IMT5), queD (HKW67_15430, A0A6M4IU33)
  7,8-dihydroneopterin 3'-triphosphate + H2O = 6-carboxy-5,6,7,8-tetrahydropterin + triphosphate + acetaldehyde + 2 H(+) [RHEA:27966]
Member: 7-carboxy-7-deazaguanine synthase (EC 4.3.99.3). Genes: queE (HKW67_00970, A0A6M4IH57)
  6-carboxy-5,6,7,8-tetrahydropterin + H(+) = 7-carboxy-7-carbaguanine + NH4(+) [RHEA:27974]
Member: 7-cyano-7-deazaguanine synthase (EC 6.3.4.20). Genes: queC (HKW67_00975, A0A6M4IGF5)
  7-carboxy-7-carbaguanine + NH4(+) + 2 ATP = 7-cyano-7-carbaguanine + 2 AMP + 2 diphosphate + 2 H(+) [RHEA:27982]
